One subsystem of EMBL GEMs Deferrisoma camini S3R1, a genome-scale metabolic model of Deferrisoma camini S3R1: 3 reactions and 3 genes.
The model file names no subsystems; reactions are grouped by the subsystem or pathway that their identifiers have in BiGG, VMH, KEGG or MetaCyc, so a group may be only a fragment of its pathway.

1. Adenylate kinase (Inorganic triphosphate), EC 2.7.4.3
   AMP + Inorganic triphosphate <-> ADP + Diphosphate  (cytosol)
   Genes: WP_025324268.1

2. CMP deaminase, EC 3.5.4.12
   CMP + H+ + H2O -> Ammonium + UMP  (cytosol)
   Genes: WP_025321025.1

3. CTP synthase  NH3, EC 6.3.4.2
   ATP + Ammonium + UTP -> ADP + CTP + 2 H+ + Phosphate  (cytosol)
   Genes: WP_025321896.1

Genes: WP_025324268.1, WP_025321025.1, WP_025321896.1

Subsystem: Nucleotide Metabolism